Organism: Ananas comosus
Source: MapMan bin assignment (PLAZA 5.0)

Genes assigned to this bin (2):
- LOC109720682 (polygalacturonase QRT3-like)
- LOC109724806 (polygalacturonase QRT3)

MapMan bin: Cell wall organisation > pectin > modification and degradation > polygalacturonase activities > polygalacturonase (QRT3)
Identifier: 21.3.5.1.2
Parent bin: Cell wall organisation > pectin > modification and degradation > polygalacturonase activities
